Peptidyl-diphthamide biosynthesis in Babesia bigemina

Class: Protein modification. Proteins placed by automatic annotation (unreviewed entries).

Member: 2-(3-amino-3-carboxypropyl)histidine synthase (EC 2.5.1.108). Genes: BBBOND_0308040 (A0A061DE78)
  L-histidyl-[translation elongation factor 2] + S-adenosyl-L-methionine = 2-[(3S)-amino-3-carboxypropyl]-L-histidyl-[translation elongation factor 2] + S-methyl-5'-thioadenosine + H(+) [RHEA:36783]
Member: diphthine methyl ester synthase (EC 2.1.1.314). Genes: BBBOND_0111270 (A0A061D7H4)
  2-[(3S)-amino-3-carboxypropyl]-L-histidyl-[translation elongation factor 2] + 4 S-adenosyl-L-methionine = diphthine methyl ester-[translation elongation factor 2] + 4 S-adenosyl-L-homocysteine + 3 H(+) [RHEA:42652]
